Organism: Roseivivax lentus. Proteins placed by automatic annotation (unreviewed entries).

Sub-pathway: isocitrate from oxaloacetate
Step 1 of 2: citrate synthase (unknown stereospecificity) (EC 2.3.3.16); citrate (Si)-synthase (EC 2.3.3.1). Genes: SAMN05421759_10737 (A0A1N7N752)
  oxaloacetate + acetyl-CoA + H2O = citrate + CoA + H(+) [RHEA:16845]
Step 2 of 2: aconitate hydratase (EC 4.2.1.3); 2-methylisocitrate dehydratase (EC 4.2.1.99). Genes: SAMN05421759_10679 (A0A1N7MZ74)
  citrate = D-threo-isocitrate [RHEA:10336]
  (2S,3R)-3-hydroxybutane-1,2,3-tricarboxylate = 2-methyl-cis-aconitate + H2O [RHEA:17941]

Sub-pathway: succinate from succinyl-CoA (ligase route)
Step 1 of 1: succinate--CoA ligase (ADP-forming) (EC 6.2.1.5); succinate--CoA ligase (GDP-forming) (EC 6.2.1.4). Genes: sucD (SAMN05421759_104184, A0A1N7MC55)
  succinate + ATP + CoA = succinyl-CoA + ADP + phosphate [RHEA:17661]
  GTP + succinate + CoA = succinyl-CoA + GDP + phosphate [RHEA:22120]
Step 1 of 1: succinate--CoA ligase (ADP-forming) (EC 6.2.1.5); succinate--CoA ligase (GDP-forming) (EC 6.2.1.4); malate--CoA ligase (EC 6.2.1.9). Genes: sucC (SAMN05421759_104182, A0A1N7MCB4)
  succinate + ATP + CoA = succinyl-CoA + ADP + phosphate [RHEA:17661]
  GTP + succinate + CoA = succinyl-CoA + GDP + phosphate [RHEA:22120]
  (S)-malate + ATP + CoA = (S)-malyl-CoA + ADP + phosphate [RHEA:26193]

Sub-pathway: fumarate from succinate (eukaryal route)
Step 1 of 1: succinate dehydrogenase (EC 1.3.5.1). Genes: SAMN05421759_104168 (A0A1N7MBQ9), SAMN05421759_104163 (A0A1N7MBU9)
  a quinone + succinate = fumarate + a quinol [RHEA:40523]

Sub-pathway: (S)-malate from fumarate
Step 1 of 1: fumarate hydratase (EC 4.2.1.2). Genes: fumC (SAMN05421759_10969, A0A1N7NP04)
  (S)-malate = fumarate + H2O [RHEA:12460]

Not placed at a step:
Other members. Genes: SAMN05421759_104169 (A0A1N7MBS4), SAMN05421759_10752 (A0A1N7N866)

Pathway: tricarboxylic acid cycle (carbohydrate metabolism) in Roseivivax lentus.
